A KEGG organism pathway
Organism: Candidatus Nitrosotenuis cloacae (Prokaryotes > Archaea > Nitrososphaerota > Nitrosotenuis)
The steps and any description are KEGG's general ones. This genome's genes are matched to them by orthology.

Interactions and regulation (reference wiring, genes placed by orthology):
- The complex of SU86_003805 [mcp]/SU86_000345 [mcp] + SU86_005495 [cheW] activates SU86_005490 [cheY] group (SU86_005490 [cheY], SU86_000955 [cheY], SU86_000325 [cheY], SU86_000455 [cheY], SU86_001485 [cheY], SU86_002750 [cheY]) and SU86_005520 [cheB] by phosphorylation.
- SU86_005520 [cheB] inhibits SU86_003805 [mcp]/SU86_000345 [mcp] by demethylation.
- SU86_005500 [cheR] activates SU86_003805 [mcp]/SU86_000345 [mcp] by methylation.

Genes:
- SU86_005245: citrate lyase subunit beta [K01644; EC 4.1.3.34]
- SU86_002465: malate dehydrogenase [K00027; EC 1.1.1.38]
- SU86_004830: hypothetical protein [K04751]
- SU86_004845: nitrogen regulatory protein P-II [K04751]
- SU86_003475: hypothetical protein [K04751]
- SU86_006190: glutamine synthetase [K01915; EC 6.3.1.2]
- SU86_005400: acetyl-CoA acetyltransferase [K00626; EC 2.3.1.9]
- SU86_001935: 3-ketoacyl-CoA thiolase [K00626; EC 2.3.1.9]
- SU86_005500: hypothetical protein [K00575; EC 2.1.1.80]
- SU86_003805: hypothetical protein [K03406]
- SU86_000345: hypothetical protein [K03406]
- SU86_005495: hypothetical protein [K03408]
- SU86_005490: chemotaxis protein CheY [K03413]
- SU86_000955: chemotaxis protein CheY [K03413]
- SU86_000325: hypothetical protein [K03413]
- SU86_000455: histidine kinase [K03413]
- SU86_001485: chemotaxis protein CheY [K03413]
- SU86_002750: hypothetical protein [K03413]
- SU86_005520: chemotaxis protein [K03412; EC 3.1.1.61, 3.5.1.44]
- SU86_001310: hypothetical protein [K13589]
- SU86_002825: hypothetical protein [K13589]
- SU86_004530: cytochrome B [K00412]

Name of this pathway: Two-component system - Candidatus Nitrosotenuis cloacae
KEGG pathway tah02020
Class: Environmental Information Processing > Signal transduction
